One subsystem of Gut microbiome atlas model msp_1370, a genome-scale metabolic model of unclassified RF39 Mollicutes (metagenomic species pangenome msp_1370): 12 reactions.
The model file names no subsystems; reactions are grouped by the subsystem or pathway that their identifiers have in BiGG, VMH, KEGG or MetaCyc, so a group may be only a fragment of its pathway.

- 2 NAD + CoA + Mevalonic acid ⇌ 2 NADH + 2 H+ + HMG-CoA in the cytosol. (R)-Mevalonate:NAD+ oxidoreductase (CoA-acetylating) (EC 1.1.1.88), no gene assigned.
- ATP + 5-phosphomevalonate ⇌ ADP + 5-diphosphomevalonate in the cytosol. ATP:(R)-5-phosphomevalonate phosphotransferase (EC 2.7.4.2), no gene assigned.
- ATP + 5-diphosphomevalonate → ADP + Phosphate + CO2 + Isopentenyldiphosphate in the cytosol. ATP:(R)-5-diphosphomevalonate carboxy-lyase (dehydrating) (EC 4.1.1.33), no gene assigned.
- Isopentenyldiphosphate ⇌ DMAPP in the cytosol. Isopentenyl-diphosphate delta3-delta2-isomerase (EC 5.3.3.2), no gene assigned.
- Isopentenyldiphosphate + DMAPP → PPi + Geranyldiphosphate in the cytosol. Dimethylallyl-diphosphate:isopentenyl-diphosphate (EC 2.5.1.1, 2.5.1.10, 2.5.1.29), no gene assigned.
- Isopentenyldiphosphate + Geranyldiphosphate → PPi + Farnesyldiphosphate in the cytosol. Geranyl-diphosphate:isopentenyl-diphosphate geranyltrans-transferase (EC 2.5.1.1, 2.5.1.10, 2.5.1.29), no gene assigned.
- 3 Isopentenyldiphosphate + Farnesyldiphosphate → 3 PPi + all-trans-Hexaprenyl diphosphate in the cytosol. Hexaprenyl-pyrophosphate-synthase (EC 2.5.1.83), no gene assigned.
- 7 Isopentenyldiphosphate + trans,trans,cis-Geranylgeranyl diphosphate → 7 PPi + Bactoprenyl diphosphate in the cytosol. di-trans,poly-cis-Decaprenyl-diphosphate:isopentenyl-diphosphate (EC 2.5.1.31), no gene assigned.
- CTP + 2-C-methyl-D-erythritol4-phosphate ⇌ PPi + 4--cytidine5-diphospho-2-C-methyl-D-erythritol in the cytosol. CTP: 2-C-Methyl-D-erythritol 4-phosphate cytidylyltransferase (EC 2.7.7.60), no gene assigned.
- NADP + 2-C-methyl-D-erythritol4-phosphate ⇌ NADPH + H+ + 1-deoxy-D-xylulose5-phosphate in the cytosol. 1-Deoxy-D-xylulose-5-phosphate isomeroreductase (EC 1.1.1.267), no gene assigned.
- NADPH + H+ + 1-Hydroxy-2-methyl-2-butenyl 4-diphosphate → H2O + NADP + Isopentenyldiphosphate in the cytosol. isopentenyl-diphosphate:NAD(P)+ oxidoreductase (EC 1.17.1.2), no gene assigned.
- NADH + H+ + 1-Hydroxy-2-methyl-2-butenyl 4-diphosphate → H2O + NAD + DMAPP in the cytosol. 1-hydroxy-2-methyl-2-(E)-butenyl 4-diphosphate reductase (dmpp) (EC 1.17.1.2), no gene assigned.

Subsystem: Terpenoid backbone biosynthesis